A KEGG organism pathway
Organism: Aspergillus oryzae (Eukaryotes > Fungi > Ascomycetes > Eurotiomycetes)
Projected from a reference pathway through KEGG orthologs, so not all of it need apply to this organism.

Reaction sequence 1 (genes listed for only part of it)
1. L-Tryptophan => L-Formylkynurenine. L-Tryptophan + Oxygen <=> L-Formylkynurenine (R00678, EC 1.13.11.52). Catalysed by indoleamine 2,3-dioxygenase: unnamed protein product (AO090003001248), unnamed protein product (AO090020000618), unnamed protein product (AO090038000578).
2. L-Formylkynurenine => L-Kynurenine. Reaction R01959. No gene is listed for this step.
3. L-Kynurenine => 3-Hydroxy-L-kynurenine. L-Kynurenine + Oxygen + NADPH + H+ <=> 3-Hydroxy-L-kynurenine + NADP+ + H2O (R01960, EC 1.14.13.9). Catalysed by kynurenine 3-monooxygenase: unnamed protein product (AO090005001567).
4. 3-Hydroxy-L-kynurenine => 3-Hydroxyanthranilate. 3-Hydroxy-L-kynurenine + H2O <=> 3-Hydroxyanthranilate + L-Alanine (R02668, EC 3.7.1.3). Catalysed by kynureninase: unnamed protein product (AO090003001247), unnamed protein product (AO090011000602).
5. 3-Hydroxyanthranilate => 2-Amino-3-carboxymuconate semialdehyde. 3-Hydroxyanthranilate + Oxygen <=> 2-Amino-3-carboxymuconate semialdehyde (R02665, EC 1.13.11.6). Catalysed by 3-hydroxyanthranilate 3,4-dioxygenase: unnamed protein product (AO090005000683), unnamed protein product (AO090023000314), unnamed protein product (AO090102000066).
6. 2-Amino-3-carboxymuconate semialdehyde => 2-Aminomuconate semialdehyde. 2-Amino-3-carboxymuconate semialdehyde <=> 2-Aminomuconate semialdehyde + CO2 (R04323, EC 4.1.1.45). Catalysed by aminocarboxymuconate-semialdehyde decarboxylase: unnamed protein product (AO090005000682), unnamed protein product (AO090102000067).
7. 2-Aminomuconate semialdehyde => 2-Aminomuconate. 2-Aminomuconate semialdehyde + NAD+ + H2O <=> 2-Aminomuconate + H+ + NADH (R03889, EC 1.2.1.32). Catalysed by aminomuconate-semialdehyde dehydrogenase: unnamed protein product (AO090005000681), unnamed protein product (AO090102000065).

Further reactions
  5-Hydroxy-L-tryptophan => Serotonin. 5-Hydroxy-L-tryptophan <=> Serotonin + CO2 (R02701, EC 4.1.1.28). Catalysed by aromatic-L-amino-acid/L-tryptophan decarboxylase: unnamed protein product (AO090038000057).
  L-Tryptophan => Tryptamine. L-Tryptophan <=> Tryptamine + CO2 (R00685, EC 4.1.1.105, 4.1.1.28). Catalysed by aromatic-L-amino-acid/L-tryptophan decarboxylase: unnamed protein product.
  3-Hydroxyanthranilate => Cinnavalininate. 2 3-Hydroxyanthranilate + 4 Oxygen <=> Cinnavalininate + 2 Superoxide + 2 Hydrogen peroxide + 2 H+ (R02670, EC 1.11.1.21, 1.11.1.6). Catalysed by catalase: unnamed protein product (AO090003000380), unnamed protein product (AO090011000540), unnamed protein product (AO090020000389), unnamed protein product (AO090113000153), unnamed protein product (AO090120000068), unnamed protein product (AO090701000158); catalase-peroxidase: unnamed protein product (AO090010000722).
  Indole-3-acetaldehyde => Indole-3-acetate. Indole-3-acetaldehyde + NAD+ + H2O <=> Indole-3-acetate + NADH + H+ (R02678, EC 1.2.1.3). Catalysed by aldehyde dehydrogenase (NAD+): unnamed protein product (AO090009000417), unnamed protein product (AO090023000467), unnamed protein product (AO090023000697), unnamed protein product (AO090026000741), unnamed protein product (AO090701000318).
  L-Tryptophan => Indolepyruvate. L-Tryptophan + H2O + Oxygen <=> Indolepyruvate + Ammonia + Hydrogen peroxide (R00677, EC 1.4.3.2). Catalysed by L-amino-acid oxidase: unnamed protein product (AO090010000640).
  (Indol-3-yl)acetamide => Indole-3-acetate. (Indol-3-yl)acetamide + H2O <=> Indole-3-acetate + Ammonia (R03096, EC 3.5.1.4). Catalysed by amidase: unnamed protein product (AO090003000129), unnamed protein product (AO090003001411), unnamed protein product (AO090003001525), unnamed protein product (AO090005000316), unnamed protein product (AO090005000692), unnamed protein product (AO090011000357), unnamed protein product (AO090020000373), unnamed protein product (AO090038000171), unnamed protein product (AO090102000022), unnamed protein product (AO090166000117), unnamed protein product (AO090206000080), unnamed protein product (AO090701000035).
  3-Indoleacetonitrile => Indole-3-acetate. 3-Indoleacetonitrile + 2 H2O <=> Indole-3-acetate + Ammonia (R03093, EC 3.5.5.1). Catalysed by nitrilase: unnamed protein product (AO090003000470), unnamed protein product (AO090020000385), unnamed protein product (AO090020000387), unnamed protein product (AO090020000571), unnamed protein product (AO090166000095).
  L-Formylkynurenine => Formylanthranilate. L-Formylkynurenine + H2O <=> Formylanthranilate + L-Alanine (R03936, EC 3.7.1.3). Catalysed by kynureninase: unnamed protein product.
  L-Kynurenine => Anthranilate. L-Kynurenine + H2O <=> Anthranilate + L-Alanine (R00987, EC 3.7.1.3). Catalysed by kynureninase: unnamed protein product.
  L-Kynurenine => 4-(2-Aminophenyl)-2,4-dioxobutanoate. L-Kynurenine + 2-Oxoglutarate <=> 4-(2-Aminophenyl)-2,4-dioxobutanoate + L-Glutamate (R01956, EC 2.6.1.7). Catalysed by kynurenine aminotransferase: unnamed protein product (AO090003001103).
  3-Hydroxy-L-kynurenine => 4-(2-Amino-3-hydroxyphenyl)-2,4-dioxobutanoate. 3-Hydroxy-L-kynurenine + 2-Oxoglutarate <=> 4-(2-Amino-3-hydroxyphenyl)-2,4-dioxobutanoate + L-Glutamate (R04171, EC 2.6.1.7). Catalysed by kynurenine aminotransferase: unnamed protein product.
  3-Hydroxykynurenamine => 4,8-Dihydroxyquinoline. 3-Hydroxykynurenamine + Oxygen <=> 4,8-Dihydroxyquinoline + Ammonia + Hydrogen peroxide (R04907, EC 1.4.3.4). Catalysed by monoamine oxidase: unnamed protein product (AO090023000744), unnamed protein product (AO090103000118), unnamed protein product (AO090113000186).
  2-Oxoadipate => Glutaryl-CoA. 2-Oxoadipate + CoA + NAD+ <=> Glutaryl-CoA + CO2 + NADH + H+ (R01933, EC 1.2.1.-). Catalysed by dihydrolipoyl dehydrogenase: unnamed protein product (AO090011000486); 2-oxoglutarate dehydrogenase E2 component (dihydrolipoamide succinyltransferase): unnamed protein product (AO090005001174), unnamed protein product (AO090020000008).
  Glutaryl-CoA => Crotonoyl-CoA. Glutaryl-CoA + Electron-transferring flavoprotein <=> Crotonoyl-CoA + Reduced electron-transferring flavoprotein + CO2 (R02488, EC 1.3.8.6). Catalysed by glutaryl-CoA dehydrogenase: unnamed protein product (AO090020000074).
  Crotonoyl-CoA => (S)-3-Hydroxybutanoyl-CoA. (S)-3-Hydroxybutanoyl-CoA <=> Crotonoyl-CoA + H2O (R03026, EC 4.2.1.17). Catalysed by enoyl-CoA hydratase: unnamed protein product (AO090011000537).
  (S)-3-Hydroxybutanoyl-CoA => Acetoacetyl-CoA. (S)-3-Hydroxybutanoyl-CoA + NAD+ <=> Acetoacetyl-CoA + NADH + H+ (R01975, EC 1.1.1.35). Catalysed by 3-hydroxyacyl-CoA dehydrogenase: unnamed protein product (AO090009000113).
  Acetoacetyl-CoA => Acetyl-CoA. 2 Acetyl-CoA <=> CoA + Acetoacetyl-CoA (R00238, EC 2.3.1.9). Catalysed by acetyl-CoA C-acetyltransferase: unnamed protein product (AO090103000012), unnamed protein product (AO090103000406).
  5-Hydroxy-L-tryptophan => 5-Hydroxy-N-formylkynurenine. 5-Hydroxy-L-tryptophan + Oxygen <=> 5-Hydroxy-N-formylkynurenine (R02702, EC 1.13.11.52). Catalysed by indoleamine 2,3-dioxygenase: unnamed protein product.
  5-Hydroxykynurenine => 5-Hydroxykynurenamine. 5-Hydroxykynurenamine + CO2 <=> 5-Hydroxykynurenine (R04909, EC 4.1.1.28). Catalysed by aromatic-L-amino-acid/L-tryptophan decarboxylase: unnamed protein product.
  5-Hydroxykynurenamine => 4,6-Dihydroxyquinoline. 5-Hydroxykynurenamine + H2O + Oxygen <=> 4,6-Dihydroxyquinoline + Ammonia + Hydrogen peroxide + H2O (R04908, EC 1.4.3.4). Catalysed by monoamine oxidase: unnamed protein product.
  Serotonin => 5-Hydroxyindoleacetaldehyde. Serotonin + H2O + Oxygen <=> 5-Hydroxyindoleacetaldehyde + Ammonia + Hydrogen peroxide (R02908, EC 1.4.3.4). Catalysed by monoamine oxidase: unnamed protein product.
  5-Hydroxyindoleacetaldehyde => 5-Hydroxyindoleacetate. 5-Hydroxyindoleacetaldehyde + NAD+ + H2O <=> 5-Hydroxyindoleacetate + H+ + NADH (R04903, EC 1.2.1.3). Catalysed by aldehyde dehydrogenase (NAD+): unnamed protein product.
  Serotonin => Formyl-5-hydroxykynurenamine. Serotonin + Oxygen <=> Formyl-5-hydroxykynurenamine (R02909, EC 1.13.11.52). Catalysed by indoleamine 2,3-dioxygenase: unnamed protein product.
  Melatonin => Formyl-N-acetyl-5-methoxykynurenamine. Melatonin + Oxygen <=> Formyl-N-acetyl-5-methoxykynurenamine (R03628, EC 1.13.11.52). Catalysed by indoleamine 2,3-dioxygenase: unnamed protein product.
  Melatonin => 6-Hydroxymelatonin. Melatonin + [Reduced NADPH---hemoprotein reductase] + Oxygen <=> 6-Hydroxymelatonin + [Oxidized NADPH---hemoprotein reductase] + H2O (R03629, EC 1.14.14.1). Catalysed by cytochrome P450 / NADPH-cytochrome P450 reductase: unnamed protein product (AO090001000445), unnamed protein product (AO090005001313), unnamed protein product (AO090020000369).
  Tryptamine => Indole-3-acetaldehyde. Tryptamine + H2O + Oxygen <=> Indole-3-acetaldehyde + Ammonia + Hydrogen peroxide (R02173, EC 1.4.3.4). Catalysed by monoamine oxidase: unnamed protein product.

Other genes on the map
  unnamed protein product (AO090020000444): aromatic amino acid aminotransferase and related proteins [K00838; EC 2.6.1.57, 2.6.1.39, 2.6.1.27, 2.6.1.5]
  unnamed protein product (AO090026000245): aromatic amino acid aminotransferase and related proteins [K00838; EC 2.6.1.57, 2.6.1.39, 2.6.1.27, 2.6.1.5]

Compounds on the reference map, across all species
Acetyl-CoA; L-Tryptophan; Anthranilate; 2-Oxoadipate; L-Kynurenine; Indolepyruvate; Acetoacetyl-CoA; Tryptamine; Indole; Glutaryl-CoA; 3-Hydroxyanthranilate; Indole-3-acetaldehyde; 5-Hydroxy-L-tryptophan; Serotonin; Crotonoyl-CoA; Indole-3-acetate; Indole-3-ethanol; N-Acetylserotonin; 7,8-Dihydroxykynurenate; (S)-3-Hydroxybutanoyl-CoA; 7,8-Dihydro-7,8-dihydroxykynurenate; 4-(2-Aminophenyl)-2,4-dioxobutanoate; Melatonin; 4-Hydroxy-2-quinolinecarboxylic acid; 2-Aminophenol; 2-Aminophenoxazin-3-one; N-Acetylisatin; 2-Aminomuconate; N-Acetylindoxyl; Xanthurenic acid; (Indol-3-yl)acetamide; L-Formylkynurenine; 2,3-Dihydroxyindole; Indole-3-acetaldehyde oxime; 3-Indoleacetonitrile; 3-Hydroxy-L-kynurenine; (Indol-3-yl)glycolaldehyde; gamma-Oxalocrotonate; 2-Formylaminobenzaldehyde; Quinolinate; 2-Aminomuconate semialdehyde; 2-Amino-3-carboxymuconate semialdehyde; 5-Hydroxyindoleacetaldehyde; 5-Hydroxyindoleacetate; 3-Hydroxykynurenamine; 4,8-Dihydroxyquinoline; 5-Hydroxykynurenamine; 4,6-Dihydroxyquinoline; Cinnavalininate; 5-(3'-Carboxy-3'-oxopropenyl)-4,6-dihydroxypicolinate; Formyl-N-acetyl-5-methoxykynurenamine; 6-Hydroxymelatonin; 3-Methylindolepyruvate; 4-(2-Amino-3-hydroxyphenyl)-2,4-dioxobutanoate; 5-Hydroxyindolepyruvate; Formyl-5-hydroxykynurenamine; 5-Hydroxy-N-formylkynurenine; 5-Hydroxykynurenine; 4-(2-Amino-5-hydroxyphenyl)-2,4-dioxobutanoate; Formylanthranilate; 5-(2'-Formylethyl)-4,6-dihydroxypicolinate; 5-(2'-Carboxyethyl)-4,6-dihydroxypicolinate; 5-(3'-Carboxy-3'-oxopropyl)-4,6-dihydroxypicolinate; Indoxyl; 5-Methoxytryptamine; 5-Methoxyindoleacetate; 6-Hydroxykynurenate; 8-Methoxykynurenate; 3-Methoxyanthranilate; 5-Hydroxyindoleacetylglycine; 3-Methyldioxyindole; 2-Formaminobenzoylacetate; Glucobrassicin; N-Methylserotonin; N-Methyltryptamine; Skatole; Picolinic acid; Indolylmethylthiohydroximate; Indolylmethyl-desulfoglucosinolate; S-(Indolylmethylthiohydroximoyl)-L-cysteine; N-Hydroxyl-tryptamine; (R)-(Indol-3-yl)lactate; 2-Oxoindole-3-acetate; Didemethylasterriquinone D

The pathway described above: Tryptophan metabolism - Aspergillus oryzae
KEGG pathway aor00380
Class: Metabolism > Amino acid metabolism

Related pathways
  Glycolysis / Gluconeogenesis; Phenylalanine, tyrosine and tryptophan biosynthesis; Nicotinate and nicotinamide metabolism
